Galactose metabolism in Piliocolobus tephrosceles

Class: Carbohydrate metabolism. Proteins placed by automatic annotation (unreviewed entries).

Member: aldose 1-epimerase (EC 5.1.3.3). Genes: GALM (A0A8C9H8V5)
  alpha-D-glucose = beta-D-glucose [RHEA:10264]
  alpha-D-galactose = beta-D-galactose [RHEA:28675]
Member: UDP-glucose--hexose-1-phosphate uridylyltransferase (EC 2.7.7.12). Genes: GALT (A0A8C9H508)
  alpha-D-galactose 1-phosphate + UDP-alpha-D-glucose = alpha-D-glucose 1-phosphate + UDP-alpha-D-galactose [RHEA:13989]
Member: UDP-glucose 4-epimerase (EC 5.1.3.2); UDP-N-acetylglucosamine 4-epimerase (EC 5.1.3.7). Genes: GALE (A0A8C9GWA7)
  UDP-alpha-D-glucose = UDP-alpha-D-galactose [RHEA:22168]
  UDP-N-acetyl-alpha-D-glucosamine = UDP-N-acetyl-alpha-D-galactosamine [RHEA:20517]
Member: aldose 1-epimerase (EC 5.1.3.3). Genes: GALM (A0A8C9H746)
  alpha-D-galactose = beta-D-galactose [RHEA:28675]
